Propanoate degradation in Microbacterium hydrocarbonoxydans

Class: Organic acid metabolism. Proteins placed by automatic annotation (unreviewed entries).

Member: aconitate hydratase (EC 4.2.1.3). Genes: acnA (RS84_02906, A0A0M2HHW3), SAMN04489807_1901 (A0A1H4LTI3)
  citrate = D-threo-isocitrate [RHEA:10336]
Member: methylisocitrate lyase (EC 4.1.3.30). Genes: prpB (RS84_00821, A0A0M2HW29), SAMN04489807_0728 (A0A1H4JC39)
  (2S,3R)-3-hydroxybutane-1,2,3-tricarboxylate = pyruvate + succinate [RHEA:16809]
Member: 3-isopropylmalate dehydratase (EC 4.2.1.33). Genes: leuC (RS84_03184, A0A0M2HNN5), leuC (SAMN04489807_2218, A0A1H4MQ35)
  (2R,3S)-3-isopropylmalate = (2S)-2-isopropylmalate [RHEA:32287]
